IMP biosynthesis via salvage pathway in Fusarium proliferatum ET1

Class: Purine metabolism. Proteins placed by automatic annotation (unreviewed entries).

Other members. Genes: FPRO_00559 (A0A1L7V335)
